Organism: Ramlibacter tataouinensis TTB310. Proteins placed by automatic annotation (unreviewed entries).

Sub-pathway: protein N(6)-(lipoyl)lysine from octanoyl-[acyl-carrier-protein]
Step 1 of 2: lipoyl(octanoyl) transferase (EC 2.3.1.181). Genes: lipB (Rta_03510, F5Y5B2)
  octanoyl-[ACP] + L-lysyl-[protein] = N(6)-octanoyl-L-lysyl-[protein] + holo-[ACP] + H(+) [RHEA:17665]
Step 2 of 2: lipoyl synthase (EC 2.8.1.8). Genes: lipA (Rta_03500, F5Y5B1)
  [[Fe-S] cluster scaffold protein carrying a second [4Fe-4S](2+) cluster] + N(6)-octanoyl-L-lysyl-[protein] + 2 oxidized [2Fe-2S]-[ferredoxin] + 2 S-adenosyl-L-methionine + 4 H(+) = [[Fe-S] cluster scaffold protein] + N(6)-[(R)-dihydrolipoyl]-L-lysyl-[protein] + 4 Fe(3+) + 2 hydrogen sulfide + 2 5'-deoxyadenosine + 2 L-methionine + 2 reduced [2Fe-2S]-[ferredoxin] [RHEA:16585]

Pathway: protein lipoylation via endogenous pathway (protein modification) in Ramlibacter tataouinensis TTB310.
